L-leucine biosynthesis in Corynebacterium hylobatis

Class: Amino-acid biosynthesis. Proteins placed by automatic annotation (unreviewed entries).

Sub-pathway: L-leucine from 3-methyl-2-oxobutanoate
Step 1 of 4: 2-isopropylmalate synthase (EC 2.3.3.13). Genes: leuA (EAH68_05610, A0A3S0AX65)
  3-methyl-2-oxobutanoate + acetyl-CoA + H2O = (2S)-2-isopropylmalate + CoA + H(+) [RHEA:21524]
Step 2 of 4: 3-isopropylmalate dehydratase (EC 4.2.1.33). Genes: leuD (EAH68_00535, A0A3S0BJM5), leuC (EAH68_00540, A0A3S0HJD3)
  (2R,3S)-3-isopropylmalate = (2S)-2-isopropylmalate [RHEA:32287]
Step 3 of 4: 3-isopropylmalate dehydrogenase (EC 1.1.1.85). Genes: leuB (EAH68_00660, A0A3S0C387)
  (2R,3S)-3-isopropylmalate + NAD(+) = 4-methyl-2-oxopentanoate + CO2 + NADH [RHEA:32271]
Step 4 of 4: branched-chain-amino-acid transaminase (EC 2.6.1.42). Genes: EAH68_08960 (A0A430HXI3)
  L-isoleucine + 2-oxoglutarate = (S)-3-methyl-2-oxopentanoate + L-glutamate [RHEA:24801]
  L-valine + 2-oxoglutarate = 3-methyl-2-oxobutanoate + L-glutamate [RHEA:24813]
  L-leucine + 2-oxoglutarate = 4-methyl-2-oxopentanoate + L-glutamate [RHEA:18321]
